Organism: Carpinus fangiana
Source: MapMan bin assignment (PLAZA 5.0)

Genes assigned to this bin (2):
- Cfa019765
- Cfa002164

MapMan bin: Solute transport > carrier-mediated transport > MFS superfamily > OCT family > organic cation transporter (OCT)
Identifier: 24.2.2.3.2
Parent bin: Solute transport > carrier-mediated transport > MFS superfamily > OCT family
